Organism: Crenobacter caeni. Proteins placed by automatic annotation (unreviewed entries).

Sub-pathway: prephenate from chorismate
Step 1 of 1: chorismate mutase (EC 5.4.99.5); prephenate dehydratase (EC 4.2.1.51). Genes: pheA (GZH52_13235, A0A6B2KUF9)
  chorismate = prephenate [RHEA:13897]
  prephenate + H(+) = 3-phenylpyruvate + CO2 + H2O [RHEA:21648]

Pathway: prephenate biosynthesis (metabolic intermediate biosynthesis) in Crenobacter caeni.
